Organism: Zea mays CML322
Source: MaizeGDB_E2P2_CML322 E2P2 pathway table (computationally predicted pathway/genome database)

Steps:
1. a phosphatidylcholine + a 1,2-diacyl-sn-glycerol => a 1,2-diacyl-sn-glycerol + a phosphatidylcholine (EC 2.7.8)
   no enzyme is linked to this step in the database
2. a phosphatidylcholine + CMP + H+ => a 1,2-diacyl-sn-glycerol + CDP-choline (EC 2.7.8.2)
   enzyme: diacylglycerol cholinephosphotransferase, encoded by Zm00025ab239130, Zm00025ab287910, Zm00025ab289810, Zm00025ab401340

Genes (4): Zm00025ab239130, Zm00025ab287910, Zm00025ab289810, Zm00025ab401340

The pathway described above is: diacylglycerol biosynthesis (PUFA enrichment in oilseed)

Identifier: PWY-6804
Pathway class: Fatty Acid and Lipid Biosynthesis
Linked pathways: a phosphatidylcholine -> phospholipid desaturation; a 1,2-diacyl-sn-glycerol -> diacylglycerol and triacylglycerol biosynthesis
Evidence in the reference record: experimental
References: PMID 19833868

Summary (from the reference record of this pathway):
Triacyglycerols (TAG) from vegetable oils are a major source of essential fatty acids in human diet, namely polyunsaturated fatty acids (PUFA) linoleate (18:2) and linolenate (18:3). In oilseeds, TAG is synthesized via the Kennedy pathway, where the precursor diacylglycerol (DAG) is de novo synthesized from glycerol-3-phosphate. In addition to the Kennedy pathway, there are several other paths supplying DAG for TAG biosynthesis during seed development in plants [PMID 19329563]. Since further desaturation of 18:1 to form 18:2 and 18:3 occurs mainly in phosphatidylcholine (PC, see phospholipid desaturation), together, these alternative paths in converting PC to DAG can provide enrichment of the PUFA content in TAG. 1) reverse reaction of CDP-choline:1,2-diacylglycerol cholinephosphotransferase (CPT, 2.7.8.2) Radio tracer studies using microsomes isolated from developing safflower cotyledons indicated that CPT catalyzes a reversible exchange of diacylglycerol moieties between pools of PC and DAG. The maximum activity of CPT coincides with the maximum rate of accumulation of PC and TAG. It is very plausible that the releasing of PUFA-contained DAG from PC, catalyzed by the reverse activity of CPT, may contribute to the enrichment of PUFA in TAG. 2) phosphatidylcholine:diacylglycerol cholinephosphotransferase A novel enzyme was recently isolated from Arabidopsis [PMID 19833868]. The Arabidopsis phosphatidylcholine:diacylglycerol cholinephosphotransferase, encoded by ROD1, catalyzes the transfer of phosphocholine head group from PC to DAG. The interconversion of PC and DAG catalyzed by ROD1 provides a major route through which 18:1 (in DAG) enters PC for further desaturation, and in turn the PUFAs 18:2 and 18:3 (in PC) re-enter to the DAG pool for TAG biosynthesis. Arabidopsis ROD1 mutants had a 40% reduction of 18:2 and 18:3 in the seed TAG. It was postulated that a phospholipase C (3.1.4.3) activity may also generate DAG for TAG synthesis. However no such activity has been reported in developing seeds [PMID 19329563]. Besides the paths depicted here, an acyl editing mechanism also exists that can further enrich PUFA in oilseed TAG [PMID 19329563].
